UDP-alpha-D-glucuronate biosynthesis in Flavipsychrobacter stenotrophus

Class: Nucleotide-sugar biosynthesis. Proteins placed by automatic annotation (unreviewed entries).

Sub-pathway: UDP-alpha-D-glucuronate from UDP-alpha-D-glucose
Step 1 of 1: UDP-glucose 6-dehydrogenase (EC 1.1.1.22). Genes: CJD36_022675 (A0A2S7SPB5)
  UDP-alpha-D-glucose + 2 NAD(+) + H2O = UDP-alpha-D-glucuronate + 2 NADH + 3 H(+) [RHEA:23596]
